L-asparagine biosynthesis in Apis cerana cerana

Class: Amino-acid biosynthesis. Proteins placed by automatic annotation (unreviewed entries).

Other members. Genes: APICC_05528 (A0A2A3EAF7)
